A KEGG organism pathway
Organism: Panthera pardus (leopard) (Eukaryotes > Animals > Mammals > Carnivora)
Genes are placed on KEGG's reference pathway by orthology. The organism may not use every step.

Interactions and regulation (reference wiring, genes placed by orthology):
- CCL5 group (CCL5, CCL8, CCL14, CCL16, 109251964 [CCL3], 109251965 [CCL3], 109251963 [CCL15_23], 109251813 [CCL13], 109251812 [CCL7]) activates 109247706 [CCR1].
- CCL24 group (CCL5, CCL24, CCL26, CCL27, CCL28, 109251963 [CCL15_23], 109251813 [CCL13], 109251812 [CCL7]) activates 109247709 [CCR3].
- CCL20 activates CCR6.
- CCL1 activates CCR8.
- CXCL8/109277737 [CXCL1_2_3] activates CXCR1.
- CXCL12 activates CXCR4/ACKR3.
- IL10 activates the complex of IL10RB + IL10RA.
- TNF activates TNFRSF1A and TNFRSF1B.
- LTA activates TNFRSF1A, LTBR, TNFRSF1B and TNFRSF14.
- TNFSF14 activates LTBR and TNFRSF14.
- CCL17/CCL22/CCL5 activates CCR4.
- CXCL8/PPBP/109277737 [CXCL1_2_3] activates CXCR2.
- IL6 activates IL6R.
- CCL8 group (CCL8, CCL27, 109251813 [CCL13], 109251812 [CCL7], 109251929 [CCL2]) activates CCR2.
- CCL25 activates CCR9/ACKR4.
- IL2 activates the complex of IL2RG + IL2RB + IL2RA and the complex of IL2RG + IL2RB.
- TNFSF10 activates 109246925 [TNFRSF10A_B].
- 109251964 [CCL3] group (CCL5, CCL8, 109251964 [CCL3], 109251965 [CCL3], 109251966 [CCL4]) activates 109247710 [CCR5].
- CCL27/CCL28 activates CCR10.
- CXCL9 group (CXCL9, CXCL10, CXCL11, CXCL13, 109277732 [PF4]) activates CXCR3.
- CXCL13 activates CXCR5.
- XCL2 activates XCR1.
- IL18 activates the complex of IL18RAP + IL18R1.
- CCL19/CCL21 activates ACKR4/CCR7.
- CX3CL1 activates CX3CR1.
- IL19/IL20/IL24 activates the complex of IL20RB + IL20RA.
- IL34 activates CSF1R.
- CSF1 activates CSF1R.
- IL20/IL24 activates the complex of IL20RB + IL22RA1.

Genes:
- TNF (109260532): tumor necrosis factor [K03156]
- TNFRSF1A (109276143): tumor necrosis factor receptor superfamily member 1A [K03158]
- LTBR (109276141): lymphotoxin beta receptor TNFR superfamily member 3 [K03159]
- CXCR1 (109265077): C-X-C chemokine receptor type 1 [K04175]
- 109247706: C-C chemokine receptor type 1 [K04176]
- CCR2 (109247712): C-C chemokine receptor type 2 [K04177]
- 109247709: C-C chemokine receptor type 3 [K04178]
- CCR4 (109248706): C-C chemokine receptor type 4 [K04179]
- 109247710: C-C chemokine receptor type 5 [K04180]
- CCR6 (109245423): C-C chemokine receptor type 6 [K04181]
- CCR7 (109247455): C-C chemokine receptor type 7 [K04182]
- CCR8 (109248844): C-C chemokine receptor type 8 [K04183]
- CCR9 (109247701): C-C chemokine receptor type 9 [K04184]
- CCR10 (109258536): C-C chemokine receptor type 10 [K04185]
- ACKR4 (109259162): atypical chemokine receptor 4 [K04186]
- CXCR3 (109254623): C-X-C chemokine receptor type 3 [K04188]
- CXCR4 (109270372): C-X-C chemokine receptor type 4 [K04189]
- CXCR5 (109278547): C-X-C chemokine receptor type 5 [K04190]
- CX3CR1 (109248775): CX3C chemokine receptor 1 [K04192]
- XCR1 (109247705): XC chemokine receptor 1 [K04193]
- ACKR3 (109264854): C-X-C chemokine receptor type 7 (atypical chemokine receptor 3) [K04304]
- TNFSF10 (109275136): tumor necrosis factor ligand superfamily member 10 [K04721]
- 109246925: tumor necrosis factor receptor superfamily member 10A/B [K04722]
- CXCR2 (109265081): C-X-C chemokine receptor type 2 [K05050]
- IL6R (109256188): interleukin-6 receptor subunit alpha [K05055]
- IL6ST (109246341): interleukin-6 receptor subunit beta isoform X1 [K05060]
- IL2RA (109273771): interleukin-2 receptor subunit alpha isoform X1 [K05068]
- IL2RB (109265527): interleukin-2 receptor subunit beta isoform X1 [K05069]
- IL2RG (109254610): cytokine receptor common subunit gamma [K05070]
- CSF1R (109275945): macrophage colony-stimulating factor 1 receptor [K05090; EC 2.7.10.1]
- IL10RA (109278578): interleukin 10 receptor alpha [K05134]
- IL10RB (109249712): interleukin 10 receptor beta [K05135]
- IL20RA (109249876): interleukin 20 receptor alpha [K05136]
- IL20RB (109259707): interleukin 20 receptor beta [K05137]
- IL22RA1 (109274313): interleukin 22 receptor alpha 1 [K05138]
- TNFRSF1B (109274128): tumor necrosis factor receptor superfamily member 1B [K05141]
- TNFRSF14 (109273970): tumor necrosis factor receptor superfamily member 14 [K05152]
- IL18R1 (109254561): interleukin 18 receptor 1 [K05173]
- IL18RAP (109254559): interleukin 18 receptor accessory protein [K05174]
- IL6 (109263814): interleukin-6 isoform X1 [K05405]
- 109277732: platelet factor 4-like [K05407]
- 109251964: C-C motif chemokine 3 [K05408]
- 109251965: C-C motif chemokine 3-like [K05408]
- CXCL9 (109277476): C-X-C motif chemokine 9 [K05416]
- IL2 (109248906): interleukin-2 [K05429]
- IL10 (109255562): interleukin-10 isoform X1 [K05443]
- IL19 (109250660): interleukin 19 [K05444]
- CSF1 (109272007): macrophage colony-stimulating factor 1 isoform X1 [K05453]
- LTA (109260533): lymphotoxin-alpha isoform X1 [K05468]
- TNFSF14 (109256010): tumor necrosis factor ligand superfamily member 14 [K05477]
- IL18 (109278654): interleukin-18 isoform X1 [K05482]
- 109277737: C-X-C motif chemokine 1/2/3 [K05505]
- XCL2 (109251931): C motif chemokine [K05507]
- CX3CL1 (109270874): C-X3-C motif chemokine 1 [K05508]
- 109251812: C-C motif chemokine 7 [K05509]
- 109251963: C-C motif chemokine 15/23 [K05511]
- CCL19 (109252012): C-C motif chemokine 19 [K05512]
- CCL28 (109275877): C-C motif chemokine 28 [K05513]
- CCL1 (109251814): C-C motif chemokine 1 [K05514]
- PPBP (109277729): platelet basic protein [K10029]
- CXCL8 (109277765): interleukin-8 [K10030]
- CXCL12 (109264599): stromal cell-derived factor 1 isoform X1 [K10031]
- CXCL13 (109277213): C-X-C motif chemokine 13 [K10032]
- CXCL14 (109250829): C-X-C motif chemokine 14 [K10033]
- CCL5 (109251958): C-C motif chemokine 5 [K12499]
- CXCL10 (109277489): C-X-C motif chemokine 10 [K12671]
- CXCL11 (109277481): C-X-C motif chemokine 11 [K12672]
- 109251966: C-C motif chemokine 4 [K12964]
- CCL25 (109254205): C-C motif chemokine 25 [K13072]
- 109251929: C-C motif chemokine 2 [K14624]
- CCL20 (109264751): C-C motif chemokine 20 [K14625]
- CCL21 (109252009): C-C motif chemokine 21 [K16062]
- 109251813: C-C motif chemokine 13-like [K16595]
- CCL8 (109251932): C-C motif chemokine 8 [K16596]
- CCL27 (109252011): C-C motif chemokine 27 [K16598]
- CCL17 (109270871): C-C motif chemokine 17 [K21083]
- CCL14 (109251961): C-C motif chemokine 14 [K21092]
- CCL16 (109251960): C-C motif chemokine 16 [K21093]
- CCL22 (109270875): C-C motif chemokine 22 [K21095]
- CCL26 (109250519): C-C motif chemokine 26 [K21096]
- CCL24 (109250580): C-C motif chemokine 24 [K21097]
- IL34 (109270650): interleukin 34 [K22633]
- IL20 (109250653): interleukin 20 [K22667]
- IL24 (109255560): interleukin 24 [K22668]

This pathway is Viral protein interaction with cytokine and cytokine receptor - Panthera pardus (leopard).
KEGG pathway ppad04061
Class: Environmental Information Processing > Signaling molecules and interaction

Viruses have evolved diverse mechanisms to evade detection and destruction by the immune system, including copying and repurposing host cytokine and cytokine receptor genes. Viral cytokines and cytokine receptors, together with a group of structurally unique, soluble, cytokine-binding or cytokine receptor-binding proteins, represent the three major molecular strategies for subversion and modulation of the host cytokine networks mainly in large DNA viruses. Viral cytokines and cytokine receptor homologs, including other binding proteins, may activate or inhibit cytokine signaling and possibly affect different aspects of immunity.
